Organism: Semnornis frantzii. Proteins placed by automatic annotation (unreviewed entries).

Member: trimethyllysine dioxygenase (EC 1.14.11.8). Genes: Tmlhe (SEMFRA_R08155, A0A7L2IFW7)
  N(6),N(6),N(6)-trimethyl-L-lysine + 2-oxoglutarate + O2 = (3S)-3-hydroxy-N(6),N(6),N(6)-trimethyl-L-lysine + succinate + CO2 [RHEA:14181]
Member: gamma-butyrobetaine dioxygenase (EC 1.14.11.1). Genes: Bbox1 (SEMFRA_R05957, A0A7L2IM18)
  4-(trimethylamino)butanoate + 2-oxoglutarate + O2 = carnitine + succinate + CO2 [RHEA:24028]

Pathway: carnitine biosynthesis (amine and polyamine biosynthesis) in Semnornis frantzii.
